Pathway: Citrate cycle (TCA cycle) - Gemmata sp. SH-PL17
KEGG pathway ges00020
Organism: Gemmata sp. SH-PL17 (Prokaryotes > Bacteria > Planctomycetota > Gemmata)
The steps and any description are KEGG's general ones. This genome's genes are matched to them by orthology.
Class: Metabolism > Carbohydrate metabolism

The citrate cycle (TCA cycle, Krebs cycle) is an important aerobic pathway for the final steps of the oxidation of carbohydrates and fatty acids. The cycle starts with acetyl-CoA, the activated form of acetate, derived from glycolysis and pyruvate oxidation for carbohydrates and from beta oxidation of fatty acids. The two-carbon acetyl group in acetyl-CoA is transferred to the four-carbon compound of oxaloacetate to form the six-carbon compound of citrate. In a series of reactions two carbons in citrate are oxidized to CO2 and the reaction pathway supplies NADH for use in the oxidative phosphorylation and other metabolic processes. The pathway also supplies important precursor metabolites including 2-oxoglutarate. At the end of the cycle the remaining four-carbon part is transformed back to oxaloacetate. According to the genome sequence data, many organisms seem to lack genes for the full cycle, but contain genes for specific segments.

Citrate cycle (TCA cycle, Krebs cycle) (module M00009, complete in this genome)
1) Acetyl-CoA + Oxaloacetate <=> Citrate. Citrate + CoA <=> Acetyl-CoA + H2O + Oxaloacetate (R00351, EC 2.3.3.1, 2.3.3.5). Catalysed by citrate synthase: gltA (VT84_21820).
2) Citrate <=> Isocitrate. Citrate <=> cis-Aconitate + H2O (R01325, EC 4.2.1.3). Catalysed by aconitate hydratase: acnA (VT84_27330). Then: Isocitrate <=> cis-Aconitate + H2O (R01900, EC 4.2.1.3). Catalysed by aconitate hydratase: acnA. Alternatively: Citrate <=> Isocitrate (R01324, EC 4.2.1.3). Catalysed by aconitate hydratase: acnA.
3) Isocitrate => 2-Oxoglutarate. Isocitrate + NADP+ <=> Oxalosuccinate + NADPH + H+ (R01899, EC 1.1.1.42). Catalysed by isocitrate dehydrogenase: icd_1 (VT84_03920). Then: Oxalosuccinate <=> 2-Oxoglutarate + CO2 (R00268, EC 1.1.1.42). Catalysed by isocitrate dehydrogenase: icd_1. Alternatively: Isocitrate + NADP+ <=> 2-Oxoglutarate + CO2 + NADPH + H+ (R00267, EC 1.1.1.42). Catalysed by isocitrate dehydrogenase: icd_1. Alternatively: Isocitrate + NAD+ <=> 2-Oxoglutarate + CO2 + NADH + H+ (R00709, EC 1.1.1.41). Catalysed by isocitrate dehydrogenase (NAD+): icd_3 (VT84_27740), icd_2 (VT84_27710).
4) 2-Oxoglutarate + Enzyme N6-(lipoyl)lysine => [Dihydrolipoyllysine-residue succinyltransferase] S-succinyldihydrolipoyllysine. 2-Oxoglutarate + Thiamin diphosphate <=> 3-Carboxy-1-hydroxypropyl-ThPP + CO2 (R00621, EC 1.2.4.2). Catalysed by 2-oxoglutarate dehydrogenase E1 component: kgd (VT84_00920). Then: 3-Carboxy-1-hydroxypropyl-ThPP + Enzyme N6-(lipoyl)lysine <=> [Dihydrolipoyllysine-residue succinyltransferase] S-succinyldihydrolipoyllysine + Thiamin diphosphate (R03316, EC 1.2.4.2). Catalysed by 2-oxoglutarate dehydrogenase E1 component: kgd. Alternatively: 2-Oxoglutarate + Enzyme N6-(lipoyl)lysine <=> [Dihydrolipoyllysine-residue succinyltransferase] S-succinyldihydrolipoyllysine + CO2 (R01700, EC 1.2.4.2). Catalysed by 2-oxoglutarate dehydrogenase E1 component: kgd.
5) [Dihydrolipoyllysine-residue succinyltransferase] S-succinyldihydrolipoyllysine <=> Succinyl-CoA + Enzyme N6-(dihydrolipoyl)lysine. Succinyl-CoA + Enzyme N6-(dihydrolipoyl)lysine <=> CoA + [Dihydrolipoyllysine-residue succinyltransferase] S-succinyldihydrolipoyllysine (R02570, EC 2.3.1.61). Catalysed by 2-oxoglutarate dehydrogenase E2 component (dihydrolipoamide succinyltransferase): sucB (VT84_00925).
6) Enzyme N6-(dihydrolipoyl)lysine <=> Enzyme N6-(lipoyl)lysine. Enzyme N6-(dihydrolipoyl)lysine + NAD+ <=> Enzyme N6-(lipoyl)lysine + NADH + H+ (R07618, EC 1.8.1.4). Catalysed by dihydrolipoyl dehydrogenase: lpdG (VT84_00930), lpdA (VT84_29270).
Alternative to steps 4-5: 2-Oxoglutarate <=> Succinyl-CoA. 2 Reduced ferredoxin + Succinyl-CoA + CO2 + 2 H+ <=> 2 Oxidized ferredoxin + 2-Oxoglutarate + CoA (R01197, EC 1.2.7.11, 1.2.7.3). Catalysed by 2-oxoglutarate/2-oxoacid ferredoxin oxidoreductase subunit alpha: korA (VT84_36375); 2-oxoglutarate/2-oxoacid ferredoxin oxidoreductase subunit beta: korB (VT84_36380).
7) Succinyl-CoA <=> Succinate. ATP + Succinate + CoA <=> ADP + Orthophosphate + Succinyl-CoA (R00405, EC 6.2.1.5). Catalysed by succinyl-CoA synthetase alpha subunit: sucD (VT84_35205); succinyl-CoA synthetase beta subunit: sucC (VT84_35190).
8) Succinate <=> Fumarate. Quinone + Succinate <=> Hydroquinone + Fumarate (R02164, EC 1.3.5.1). Catalysed by succinate dehydrogenase flavoprotein subunit: sdhA (VT84_14770), frdA (VT84_11885); succinate dehydrogenase iron-sulfur subunit: frdB_1 (VT84_14765), frdB_2 (VT84_27370); succinate dehydrogenase cytochrome b subunit: VT84_11880.
9) Fumarate <=> (S)-Malate. (S)-Malate <=> Fumarate + H2O (R01082, EC 4.2.1.2). Catalysed by fumarate hydratase, class II: fumC (VT84_26095).
10) (S)-Malate <=> Oxaloacetate. (S)-Malate + NAD+ <=> Oxaloacetate + NADH + H+ (R00342, EC 1.1.1.37). Catalysed by malate dehydrogenase: mdh (VT84_10750).

Pyruvate oxidation, pyruvate => acetyl-CoA (module M00307, complete in this genome)
1) Pyruvate + Thiamin diphosphate => 2-(alpha-Hydroxyethyl)thiamine diphosphate. Pyruvate + Thiamin diphosphate <=> 2-(alpha-Hydroxyethyl)thiamine diphosphate + CO2 (R00014, EC 1.2.4.1). Catalysed by pyruvate dehydrogenase E1 component: aceE (VT84_22345).
2) 2-(alpha-Hydroxyethyl)thiamine diphosphate + Enzyme N6-(lipoyl)lysine <=> [Dihydrolipoyllysine-residue acetyltransferase] S-acetyldihydrolipoyllysine + Thiamin diphosphate (R03270, EC 1.2.4.1). Catalysed by pyruvate dehydrogenase E1 component: aceE.
3) [Dihydrolipoyllysine-residue acetyltransferase] S-acetyldihydrolipoyllysine <=> Acetyl-CoA + Enzyme N6-(dihydrolipoyl)lysine. Acetyl-CoA + Enzyme N6-(dihydrolipoyl)lysine <=> CoA + [Dihydrolipoyllysine-residue acetyltransferase] S-acetyldihydrolipoyllysine (R02569, EC 2.3.1.12). Catalysed by pyruvate dehydrogenase E2 component (dihydrolipoyllysine-residue acetyltransferase): odhB (VT84_03180), aceF (VT84_22340).
Alternative to steps 1-3: Pyruvate => Acetyl-CoA. Pyruvate + CoA + NAD+ <=> Acetyl-CoA + CO2 + NADH + H+ (R00209, EC 1.2.1.104). Catalysed by pyruvate dehydrogenase E1 component: aceE; dihydrolipoyl dehydrogenase: lpdG, lpdA; pyruvate dehydrogenase E2 component (dihydrolipoyllysine-residue acetyltransferase): odhB, aceF. Alternatively: 2 Reduced ferredoxin + Acetyl-CoA + CO2 + 2 H+ <=> 2 Oxidized ferredoxin + Pyruvate + CoA (R01196, EC 1.2.7.11). Catalysed by 2-oxoglutarate/2-oxoacid ferredoxin oxidoreductase subunit alpha: korA; 2-oxoglutarate/2-oxoacid ferredoxin oxidoreductase subunit beta: korB.
4) Enzyme N6-(dihydrolipoyl)lysine <=> Enzyme N6-(lipoyl)lysine. Reaction R07618 (lpdG, lpdA), as in step 6 of module M00009.

Further reactions
Oxaloacetate => Phosphoenolpyruvate. GTP + Oxaloacetate <=> GDP + Phosphoenolpyruvate + CO2 (R00431, EC 4.1.1.32). Catalysed by phosphoenolpyruvate carboxykinase (GTP): pckG (VT84_29735).
Oxaloacetate => Phosphoenolpyruvate. ITP + Oxaloacetate <=> IDP + Phosphoenolpyruvate + CO2 (R00726, EC 4.1.1.32). Catalysed by phosphoenolpyruvate carboxykinase (GTP): pckG.
Pyruvate => Oxaloacetate. ATP + Pyruvate + HCO3- <=> ADP + Orthophosphate + Oxaloacetate (R00344, EC 6.4.1.1). Catalysed by pyruvate carboxylase: cfiB (VT84_19040).

Modules complete in this genome
Citrate cycle, first carbon oxidation, oxaloacetate => 2-oxoglutarate (M00010)
Citrate cycle, second carbon oxidation, 2-oxoglutarate => oxaloacetate (M00011)
Citrate cycle (TCA cycle, Krebs cycle) (M00009)
Pyruvate oxidation, pyruvate => acetyl-CoA (M00307)
Methylcitrate cycle (M00982)
